Organism: Pteruthius melanotis. Proteins placed by automatic annotation (unreviewed entries).

Member: purine-nucleoside phosphorylase (EC 2.4.2.1). Genes: Pnp_0 (PTEMEL_R02209, A0A852MTU8)
  inosine + phosphate = alpha-D-ribose 1-phosphate + hypoxanthine [RHEA:27646]
  guanosine + phosphate = alpha-D-ribose 1-phosphate + guanine [RHEA:13233]
  2'-deoxyguanosine + phosphate = 2-deoxy-alpha-D-ribose 1-phosphate + guanine [RHEA:27738]
  2'-deoxyinosine + phosphate = 2-deoxy-alpha-D-ribose 1-phosphate + hypoxanthine [RHEA:27750]
Member: purine-nucleoside phosphorylase (EC 2.4.2.1). Genes: Pnp_2 (PTEMEL_R15653, A0A852NFR6)
  inosine + phosphate = alpha-D-ribose 1-phosphate + hypoxanthine [RHEA:27646]
  guanosine + phosphate = alpha-D-ribose 1-phosphate + guanine [RHEA:13233]
  2'-deoxyinosine + phosphate = 2-deoxy-alpha-D-ribose 1-phosphate + hypoxanthine [RHEA:27750]
  2'-deoxyguanosine + phosphate = 2-deoxy-alpha-D-ribose 1-phosphate + guanine [RHEA:27738]

Pathway: purine nucleoside salvage (purine metabolism) in Pteruthius melanotis.
